Threonine biosynthesis in Marinomonas algicola SM1966

Genome GCF_014805825.1 (Gammaproteobacteria); 2 of 3 orthologous groups present.

- SrkA, Homoserine kinase (COG2334; EC 2.7.1.39): IEZ33_RS00465 (WP_240009590.1, 352 aa), IEZ33_RS05670 (WP_191602725.1, 278 aa), IEZ33_RS05785 (WP_191602745.1, 556 aa), IEZ33_RS08740 (WP_191603271.1, 1006 aa), IEZ33_RS13360 (WP_191600531.1, 323 aa), IEZ33_RS15555 (WP_191600936.1, 332 aa)
- ThrC, Threonine synthase (COG0498; EC 4.2.3.1): IEZ33_RS17680 (WP_191601318.1, 461 aa)
Not found in this genome: ThrB (COG0083)
